Organism: Mitsuokella jalaludinii. Proteins placed by automatic annotation (unreviewed entries).

Sub-pathway: phenylpyruvate from prephenate
Step 1 of 1: prephenate dehydratase (EC 4.2.1.51). Genes: pheA (ERS852385_01114, A0A173Z0C6)
  prephenate + H(+) = 3-phenylpyruvate + CO2 + H2O [RHEA:21648]

Pathway: L-phenylalanine biosynthesis (amino-acid biosynthesis) in Mitsuokella jalaludinii.
